MapMan bin: RNA biosynthesis > RNA polymerase II-dependent transcription > transcription elongation > ELONGATOR transcription elongation complex > component ELP3
Species: Marchantia polymorpha
Database: MapMan bin assignment (MapMan store resource 538)
Identifier: 15.3.5.2.3
Parent bin: RNA biosynthesis > RNA polymerase II-dependent transcription > transcription elongation > ELONGATOR transcription elongation complex

Genes assigned to this bin (1):
- mapoly0095s0008
